One subsystem of EMBL GEMs Lactobacillus herbarum TCF032 E4, a genome-scale metabolic model of Lactobacillus herbarum TCF032 E4: 3 reactions and 4 genes.
The model file names no subsystems; reactions are grouped by the subsystem or pathway that their identifiers have in BiGG, VMH, KEGG or MetaCyc, so a group may be only a fragment of its pathway.

- L-Malate + Nicotinamide adenine dinucleotide → CO2 + Nicotinamide adenine dinucleotide - reduced + Pyruvate in the cytosol. Malic enzyme (NAD) (EC 1.1.1.39), encoded by WP_047999225.1.
- H2O + Diphosphate → H+ + 2 Phosphate in the cytosol. Inorganic diphosphatase (EC 3.6.1.1), encoded by WP_047999065.1 or WP_047999737.1 or WP_048000635.1.
- H2O + Inorganic triphosphate → H+ + Phosphate + Diphosphate in the cytosol. Inorganic triphosphatase (EC 3.6.1.25), encoded by WP_047999065.1.

Genes: WP_047999225.1, WP_047999065.1, WP_047999737.1, WP_048000635.1

Subsystem: Anaplerotic Reactions